Organism: Candidatus Reidiella endopervernicosa, genome GCF_013343005.1 (Gammaproteobacteria); 1 of 18 orthologous groups of one pathway present.

- TraF, Type IV secretion/DNA transfer system protease TraF (COG4959): HUE57_RS03115 (WP_174672701.1, 232 aa)
Not found in this genome: VirB1 (COG6031), VirB2 (COG3838), VirB3 (COG3702), VirB4 (COG3451), VirB5 (COG6032), VirB6 (COG3704), VirB7 (COG6033), VirB8 (COG3736), VirB9 (COG3504), VirB10 (COG2948), VirB11 (COG0630), VirD2 (COG3843), VirD4 (COG3505), VirJ (COG3946), TrbD (COG5268), TrbF (COG3701), TrbL (COG3846)

Pathway or system: Type IV secretion system.
